# Cell cycle organisation > mitosis and meiosis > meiotic recombination > meiotic crossover > FANCM-MHF DNA remodeling complex > component MHF2

Organism: Lactuca sativa
Source: MapMan bin assignment (PLAZA 5.0)

Genes assigned to this bin (2):
- Lsat_1_v5_gn_3_90700
- Lsat_1_v5_gn_5_12821

Identifier: 13.3.5.5.4.3
Parent bin: Cell cycle organisation > mitosis and meiosis > meiotic recombination > meiotic crossover > FANCM-MHF DNA remodeling complex
